Organism: Homo sapiens
Evidence: text mining, prediction, high-throughput screens or automatic expansion of pathway diagrams; not curated as such by hand

Text-mined or predicted regulation:
CEBPB (CCAAT/enhancer-binding protein beta) induces transcription of [this gene product] [GEREDB; PMID 17387171, 20352127]
CEBPG (CCAAT/enhancer-binding protein gamma) induces transcription of [this gene product] [ExTRI; PMID 1681537, 2606350]
FOSB+JUN complex induces transcription of [this gene product] [ExTRI; PMID 20109524, 9016802]
FOSB+JUNB complex induces transcription of [this gene product] [ExTRI; PMID 20109524, 9016802]
FOSB+JUND complex induces transcription of [this gene product] [ExTRI; PMID 20109524, 9016802]
FOSL1+JUN complex induces transcription of [this gene product] [ExTRI; PMID 20109524, 9016802]
FOSL1+JUNB complex induces transcription of [this gene product] [ExTRI; PMID 20109524, 9016802]
FOSL1+JUND complex induces transcription of [this gene product] [ExTRI; PMID 20109524, 9016802]
FOSL2+JUN complex induces transcription of [this gene product] [ExTRI; PMID 20109524, 9016802]
FOSL2+JUNB complex induces transcription of [this gene product] [ExTRI; PMID 20109524, 9016802]
FOSL2+JUND complex induces transcription of [this gene product] [ExTRI; PMID 20109524, 9016802]
FOS+JUN complex induces transcription of [this gene product] [ExTRI; PMID 20109524, 9016802]
FOS+JUNB complex induces transcription of [this gene product] [ExTRI; PMID 20109524, 9016802]
FOS+JUND complex induces transcription of [this gene product] [ExTRI; PMID 20109524, 9016802]
HNF1A (Hepatocyte nuclear factor 1-alpha) induces transcription of [this gene product] [TFactS, DoRothEA confidence D; PMID 11414710, 7480063]
JUN complex induces transcription of [this gene product] [ExTRI; PMID 20109524, 9016802]
JUNB complex induces transcription of [this gene product] [ExTRI; PMID 20109524, 9016802]
JUNB+JUND complex induces transcription of [this gene product] [ExTRI; PMID 20109524, 9016802]
JUND complex induces transcription of [this gene product] [ExTRI; PMID 20109524, 9016802]
JUN+JUNB complex induces transcription of [this gene product] [ExTRI; PMID 20109524, 9016802]
JUN+JUND complex induces transcription of [this gene product] [ExTRI; PMID 20109524, 9016802]
PPARG (Peroxisome proliferator-activated receptor gamma) induces transcription of [this gene product] [ARACNe-GTEx, GEREDB, KEGG, DoRothEA confidence D; PMID 15708362, 17368438]
TFAP2A (Transcription factor AP-2-alpha) induces transcription of [this gene product] [ExTRI; PMID 2606350, 7574486]
HIF1A (Hypoxia-inducible factor 1-alpha) regulates transcription of [this gene product] [HTRIdb, PAZAR, DoRothEA confidence D; PMID 19828020]
NR1I2 (Nuclear receptor subfamily 1 group I member 2) induces transcription of [this gene product] [ExTRI; PMID 23874477]
NR2C2 (Nuclear receptor subfamily 2 group C member 2) induces transcription of [this gene product] [ExTRI; PMID 21478464]
SP1 (Transcription factor Sp1) induces transcription of [this gene product] [ExTRI; PMID 20109524]
THRA (Thyroid hormone receptor alpha) induces transcription of [this gene product] [ExTRI; PMID 23221600]
Transcription factors without a cited paper, each regulates transcription of [this gene product]: AR, MYC, NFIC [RegNetwork, TRED, DoRothEA confidence D]; CTCF, E2F1, EPAS1, ETS1, FOS, FOXA1, GATA2, GATA3, MITF, STAT1, TFAP2C [PAZAR, DoRothEA confidence D]; EBF1, RAD21, SREBF2 [ENCODE-proximal]; HNF4A [JASPAR, PAZAR, DoRothEA confidence C]

Target: SCD
Identifier: O00767
Protein name: Stearoyl-CoA desaturase